One subsystem of phaeogem Undaria pinnatifida, a genome-scale metabolic model of Undaria pinnatifida: 4 reactions and 15 genes.

1. (S)-Malate hydro-lyase
   (S)-malate <=> fumarate + H2O  (cytosol)
   Genes: (UNPIN0046CG0330) or (UNPIN0104CG0160) or (UNPIN0567CG0080)

2. succinate dehydrogenase (ubiquinone)
   a menaquinol + fumarate <=> a menaquinone + succinate  (cytosol)
   Genes: (UNPIN0342CG0130) or (UNPIN0068CG0360) or (UNPIN1077CG0020) or (UNPIN0490CG0030) or (UNPIN0065CG0080)

3. (S)-malate:NAD+ oxidoreductase
   (S)-malate + NAD+ <=> oxaloacetate + NADH + H+  (cytosol)
   Genes: (UNPIN0032CG0130) or (UNPIN0111CG0020) or (UNPIN0175CG0090) or (UNPIN0136CG0270) or (UNPIN0350CG0120) or (UNPIN0350CG0120 and UNPIN0111CG0020)

4. (R)-2-Methyl-3-oxopropanoyl-CoA CoA-carbonylmutase
   (R)-methylmalonyl-CoA <=> succinyl-CoA  (cytosol)
   Genes: (UNPIN0008CG0530 and UNPIN0008CG0540) or (UNPIN0008CG0540) or (UNPIN0008CG0530)

Subsystem: pyruvate fermentation to propanoate I